Isopentenyl diphosphate biosynthesis via DXP pathway in Tepidicaulis marinus

Class: Isoprenoid biosynthesis. Proteins placed by automatic annotation (unreviewed entries).

Sub-pathway: isopentenyl diphosphate from 1-deoxy-D-xylulose 5-phosphate
Step 1 of 6: 1-deoxy-D-xylulose-5-phosphate reductoisomerase (EC 1.1.1.267). Genes: dxr (M2A_1035, A0A081B918)
  2-C-methyl-D-erythritol 4-phosphate + NADP(+) = 1-deoxy-D-xylulose 5-phosphate + NADPH + H(+) [RHEA:13717]
Step 3 of 6: 4-(cytidine 5'-diphospho)-2-C-methyl-D-erythritol kinase (EC 2.7.1.148). Genes: ispE (M2A_1556, A0A081BAI9)
  4-CDP-2-C-methyl-D-erythritol + ATP = 4-CDP-2-C-methyl-D-erythritol 2-phosphate + ADP + H(+) [RHEA:18437]
Step 4 of 6: 2-C-methyl-D-erythritol 2,4-cyclodiphosphate synthase (EC 4.6.1.12); 2-C-methyl-D-erythritol 4-phosphate cytidylyltransferase (EC 2.7.7.60). Genes: ispDF (M2A_0985, A0A081B8W8)
  4-CDP-2-C-methyl-D-erythritol 2-phosphate = 2-C-methyl-D-erythritol 2,4-cyclic diphosphate + CMP [RHEA:23864]
  2-C-methyl-D-erythritol 4-phosphate + CTP + H(+) = 4-CDP-2-C-methyl-D-erythritol + diphosphate [RHEA:13429]
Step 5 of 6: (E)-4-hydroxy-3-methylbut-2-enyl-diphosphate synthase (flavodoxin) (EC 1.17.7.3). Genes: ispG (M2A_1884, A0A081BBG7)
  (2E)-4-hydroxy-3-methylbut-2-enyl diphosphate + oxidized [flavodoxin] + H2O + 2 H(+) = 2-C-methyl-D-erythritol 2,4-cyclic diphosphate + reduced [flavodoxin] [RHEA:43604]
Step 6 of 6: 4-hydroxy-3-methylbut-2-enyl diphosphate reductase (EC 1.17.7.4). Genes: ispH (M2A_1529, A0A081BAG2)
  isopentenyl diphosphate + 2 oxidized [2Fe-2S]-[ferredoxin] + H2O = (2E)-4-hydroxy-3-methylbut-2-enyl diphosphate + 2 reduced [2Fe-2S]-[ferredoxin] + 2 H(+) [RHEA:24488]
  dimethylallyl diphosphate + 2 oxidized [2Fe-2S]-[ferredoxin] + H2O = (2E)-4-hydroxy-3-methylbut-2-enyl diphosphate + 2 reduced [2Fe-2S]-[ferredoxin] + 2 H(+) [RHEA:24825]
